One subsystem of AGORA2 Enterococcus gallinarum ERR2221324, a genome-scale metabolic model of Enterococcus gallinarum ERR2221324, version 2.01: 12 reactions and 11 genes.

reaction | equation | compartment | EC | gene rule | PMID
aconitase (half-reaction A, Citrate hydro-lyase) | Citrate <-> cis-Aconitate + Water | cytosol | 4.2.1.3 | unknown gene and ERR2221324.contigs.RAST.CDS.1942 | -
aconitase (half-reaction B, Isocitrate hydro-lyase) | cis-Aconitate + Water <-> Isocitrate | cytosol | 4.2.1.3 | unknown gene and ERR2221324.contigs.RAST.CDS.1942 | -
isocitrate dehydrogenase NAD | Isocitrate + Nicotinamide adenine dinucleotide <-> 2-Oxoglutarate + Carbon dioxide + Nicotinamide adenine dinucleotide - reduced | cytosol | 1.1.1.41 | - | -
isocitrate dehydrogenase (NADP) | Isocitrate + Nicotinamide adenine dinucleotide phosphate <-> 2-Oxoglutarate + Carbon dioxide + Nicotinamide adenine dinucleotide phosphate - reduced | cytosol | 1.1.1.42 | - | -
Citrate Lyase | Citrate -> Acetate + Oxaloacetate | cytosol | 4.1.3.6 | (ERR2221324.contigs.RAST.CDS.2167 or ERR2221324.contigs.RAST.CDS.3137) or (ERR2221324.contigs.RAST.CDS.2168 or ERR2221324.contigs.RAST.CDS.3136) or (ERR2221324.contigs.RAST.CDS.2166 or ERR2221324.contigs.RAST.CDS.3138) | -
Oxaloacetate synthase, reversible | Citrate + Coenzyme A + proton <-> Acetyl-CoA + Water + Oxaloacetate | cytosol | 2.3.3.1, 2.3.3.3, 4.1.3.7 | ERR2221324.contigs.RAST.CDS.1943 | -
succinate dehyrdogenase | Flavin adenine dinucleotide reduced + Ubiquinone-8 <-> Flavin adenine dinucleotide oxidized + Ubiquinol-8 | cytosol | 1.3.99.1 | ERR2221324.contigs.RAST.CDS.1466 and unknown gene | -
fumarate reductase | Fumarate + Menaquinol 8 -> Menaquinone 8 + Succinate | cytosol | 1.3.99.1 | unknown genes and (ERR2221324.contigs.RAST.CDS.2432 or ERR2221324.contigs.RAST.CDS.3225) and unknown genes or (ERR2221324.contigs.RAST.CDS.1466 and unknown gene) | -
succinate dehydrogenase | Flavin adenine dinucleotide oxidized + Succinate <-> Flavin adenine dinucleotide reduced + Fumarate | cytosol | 1.3.5.2 | unknown genes and ERR2221324.contigs.RAST.CDS.1466) or (ERR2221324.contigs.RAST.CDS.2432 or ERR2221324.contigs.RAST.CDS.3225) | -
fumarate reductase | 2-Demethylmenaquinol 8 + Fumarate -> 2-Demethylmenaquinone 8 + Succinate | cytosol | 1.3.99.1 | unknown genes and (ERR2221324.contigs.RAST.CDS.3225 or ERR2221324.contigs.RAST.CDS.2432)) or (ERR2221324.contigs.RAST.CDS.1466 and unknown gene) | -
succinate dehydrogenase (irreversible) | Ubiquinone-8 + Succinate -> Fumarate + Ubiquinol-8 | cytosol | 1.3.5.2 | unknown genes and (ERR2221324.contigs.RAST.CDS.2432 or ERR2221324.contigs.RAST.CDS.3225) and unknown genes and ERR2221324.contigs.RAST.CDS.1466) | -
fumarate reductase | Fumarate + Ubiquinol-8 -> Ubiquinone-8 + Succinate | cytosol | 1.3.99.1 | - | -

Genes: ERR2221324.contigs.RAST.CDS.1942, ERR2221324.contigs.RAST.CDS.2167, ERR2221324.contigs.RAST.CDS.3137, ERR2221324.contigs.RAST.CDS.2168, ERR2221324.contigs.RAST.CDS.3136, ERR2221324.contigs.RAST.CDS.2166, ERR2221324.contigs.RAST.CDS.3138, ERR2221324.contigs.RAST.CDS.2432, ERR2221324.contigs.RAST.CDS.3225, ERR2221324.contigs.RAST.CDS.1466, ERR2221324.contigs.RAST.CDS.1943

Subsystem: Citric acid cycle